# DNA damage response > mismatch repair (MMR) > MSH2-x mismatch repair heterodimer components > component MSH3

Organism: Ananas comosus
Source: MapMan bin assignment (PLAZA 5.0)

Genes assigned to this bin (1):
- LOC109703503 (DNA mismatch repair protein MSH3)

Identifier: 14.7.1.2
Parent bin: DNA damage response > mismatch repair (MMR) > MSH2-x mismatch repair heterodimer components
